Organism: Rubrobacter marinus. Proteins placed by automatic annotation (unreviewed entries).

Sub-pathway: L-valine from pyruvate
Step 1 of 4: acetolactate synthase (EC 2.2.1.6). Genes: ilvB (GBA65_03150, A0A6G8PTB3)
  2 pyruvate + H(+) = (2S)-2-acetolactate + CO2 [RHEA:25249]
Step 2 of 4: ketol-acid reductoisomerase (NADP(+)) (EC 1.1.1.86); ketol-acid reductoisomerase [NAD(P)(+)] (EC 1.1.1.383). Genes: ilvC (GBA65_03140, A0A6G8PT35)
  (2R)-2,3-dihydroxy-3-methylbutanoate + NADP(+) = (2S)-2-acetolactate + NADPH + H(+) [RHEA:22068]
  (2R,3R)-2,3-dihydroxy-3-methylpentanoate + NADP(+) = (S)-2-ethyl-2-hydroxy-3-oxobutanoate + NADPH + H(+) [RHEA:13493]
Step 3 of 4: dihydroxy-acid dehydratase (EC 4.2.1.9). Genes: ilvD (GBA65_11265, A0A6G8PXW5)
  (2R)-2,3-dihydroxy-3-methylbutanoate = 3-methyl-2-oxobutanoate + H2O [RHEA:24809]
  (2R,3R)-2,3-dihydroxy-3-methylpentanoate = (S)-3-methyl-2-oxopentanoate + H2O [RHEA:27694]
Step 4 of 4: branched-chain-amino-acid transaminase (EC 2.6.1.42). Genes: ilvE (GBA65_03135, A0A6G8PTZ7)
  L-valine + 2-oxoglutarate = 3-methyl-2-oxobutanoate + L-glutamate [RHEA:24813]
  L-isoleucine + 2-oxoglutarate = (S)-3-methyl-2-oxopentanoate + L-glutamate [RHEA:24801]
  L-leucine + 2-oxoglutarate = 4-methyl-2-oxopentanoate + L-glutamate [RHEA:18321]

Pathway: L-valine biosynthesis (amino-acid biosynthesis) in Rubrobacter marinus.
